Organism: Musa acuminata
Source: MapMan bin assignment (PLAZA 5.0)

Acyl carrier protein (4):
Ma02_g23300, Ma06_g21540, Ma08_g33990, Ma09_g31470

Ketoacyl-ACP (ptKAS) activities (7):
Ma03_g01850, Ma05_g24430, Ma05_g24930, Ma03_g05820, Ma10_g17460, Ma06_g13230, Ma06_g32690

Hydroxyacyl-ACP dehydratase (2):
Ma09_g08380, Ma01_g06740

Ketoacyl-ACP reductase (2):
Ma09_g07440, Ma03_g17930

Enoyl-ACP reductase (3):
Ma01_g12860, Ma03_g11460, Ma04_g25940

Elongation of exogenous chains (1):
Ma08_g08540

Termination of chains (6):
Ma06_g02430, Ma02_g18720, Ma05_g27160, Ma09_g29260, Ma08_g08440, Ma07_g24460

MapMan bin: Lipid metabolism > fatty acid biosynthesis > plastidial fatty acid synthase (ptFAS) system
Identifier: 5.1.4
Parent bin: Lipid metabolism > fatty acid biosynthesis
Child terms with annotated genes: Lipid metabolism > fatty acid biosynthesis > plastidial fatty acid synthase (ptFAS) system > acyl carrier protein (ptACP) (4); Lipid metabolism > fatty acid biosynthesis > plastidial fatty acid synthase (ptFAS) system > ketoacyl-ACP synthase (ptKAS) activities (7); Lipid metabolism > fatty acid biosynthesis > plastidial fatty acid synthase (ptFAS) system > hydroxyacyl-ACP dehydratase (ptHD) (2); Lipid metabolism > fatty acid biosynthesis > plastidial fatty acid synthase (ptFAS) system > ketoacyl-ACP reductase (KAR) (2); Lipid metabolism > fatty acid biosynthesis > plastidial fatty acid synthase (ptFAS) system > enoyl-ACP reductase (ER) (3); Lipid metabolism > fatty acid biosynthesis > plastidial fatty acid synthase (ptFAS) system > elongation of exogenous fatty acid chains (1); Lipid metabolism > fatty acid biosynthesis > plastidial fatty acid synthase (ptFAS) system > termination of fatty acid chains (6)
